AGORA2 Streptococcus pneumoniae 70585: Galactose metabolism
Organism: Streptococcus pneumoniae 70585
10 reactions and 12 genes.

reaction | equation | compartment | EC | gene rule | PMID
6PGALSZ: 6-phospho-beta-galactosidase | H2O + Lactose 6-phosphate ⇌ 6-Phospho-D-galactose + D-glucose | cytosol | 3.2.1.85 | - | -
6PGALSZ2i: 6-phospho-beta-galactosidase | H2O + Lactose 6-phosphate ⇌ 6-Phospho-D-galactose + beta D-glucose | cytosol | 3.2.1.85 | SP70585_RS02650 or SP70585_RS06155 | -
GAL6PI: galactose-6-phosphate isomerase | 6-Phospho-D-galactose ⇌ D-Tagatose 6-phosphate | cytosol | 5.3.1.26 | SP70585_RS06190 or SP70585_RS06185 | -
LACZ: b-galactosidase | H2O + Lactose → D-Galactose + D-glucose | cytosol | 3.2.1.23 | SP70585_RS03465 or SP70585_RS00620 | -
GALK: Galactokinase | ATP + D-Galactose → ADP + D-galactopyranose 1-phosphate + H+ | cytosol | 2.7.1.6 | SP70585_RS09480 | -
GALT: Galactose-1-Phosphate Uridylyltransferase | D-galactopyranose 1-phosphate + H+ + UTP ⇌ Diphosphate + UDP-D-galactose(2-) | cytosol | 2.7.7.10, 2.7.7.64 | SP70585_RS09475 | -
UDPG4E: UDPglucose 4-Epimerase | UDPglucose ⇌ UDP-D-galactose(2-) | cytosol | 5.1.3.2 | SP70585_RS08160 or SP70585_RS09545 | -
UGLT: UDPglucose-Hexose-1-Phosphate Uridylyltransferase | D-galactopyranose 1-phosphate + UDPglucose ⇌ D-Glucose 1-phosphate + UDP-D-galactose(2-) | cytosol | 2.7.7.12 | - | -
GALU: UTP-Glucose-1-Phosphate Uridylyltransferase | D-Glucose 1-phosphate + H+ + UTP ⇌ Diphosphate + UDPglucose | cytosol | 2.7.7.9 | SP70585_RS10910 | -
TGBPA: Tagatose-bisphosphate aldolase | D-Tagatose 1,6-biphosphate ⇌ Dihydroxyacetone phosphate + Glyceraldehyde 3-phosphate | cytosol | 4.1.2.40 | SP70585_RS06175 | -